# Coenzyme metabolism > iron-sulfur cluster assembly machinery > mitochondrial ISC system > transfer phase

Organism: Citrus clementina
Source: MapMan bin assignment (PLAZA 5.0)

Coenzyme metabolism > iron-sulfur cluster assembly machinery > mitochondrial ISC system > transfer phase > scaffold protein (ISC-A) (2):
- LOC18039155 (iron-sulfur assembly protein IscA-like 1, mitochondrial)
- LOC18051311 (iron-sulfur assembly protein IscA-like 1, mitochondrial)

Coenzyme metabolism > iron-sulfur cluster assembly machinery > mitochondrial ISC system > transfer phase > scaffold protein (NFU4/5) (1):
- LOC18044927 (nifU-like protein 4, mitochondrial)

Coenzyme metabolism > iron-sulfur cluster assembly machinery > mitochondrial ISC system > transfer phase > assembly factor (INDL) (1):
- LOC18047650 (iron-sulfur protein NUBPL)

Coenzyme metabolism > iron-sulfur cluster assembly machinery > mitochondrial ISC system > transfer phase > assembly factor (IBA57) (1):
LOC18046931

Coenzyme metabolism > iron-sulfur cluster assembly machinery > mitochondrial ISC system > transfer phase > chaperone (HSCA) (2):
- LOC18035181 (heat shock 70 kDa protein, mitochondrial)
- LOC18042331 (heat shock 70 kDa protein, mitochondrial)

Coenzyme metabolism > iron-sulfur cluster assembly machinery > mitochondrial ISC system > transfer phase > chaperone (HSCB) (1):
LOC18039104

Identifier: 7.11.2.2
Parent bin: Coenzyme metabolism > iron-sulfur cluster assembly machinery > mitochondrial ISC system
Child terms with annotated genes: Coenzyme metabolism > iron-sulfur cluster assembly machinery > mitochondrial ISC system > transfer phase > scaffold protein (ISC-A) (2); Coenzyme metabolism > iron-sulfur cluster assembly machinery > mitochondrial ISC system > transfer phase > scaffold protein (NFU4/5) (1); Coenzyme metabolism > iron-sulfur cluster assembly machinery > mitochondrial ISC system > transfer phase > assembly factor (INDL) (1); Coenzyme metabolism > iron-sulfur cluster assembly machinery > mitochondrial ISC system > transfer phase > assembly factor (IBA57) (1); Coenzyme metabolism > iron-sulfur cluster assembly machinery > mitochondrial ISC system > transfer phase > chaperone (HSCA) (2); Coenzyme metabolism > iron-sulfur cluster assembly machinery > mitochondrial ISC system > transfer phase > chaperone (HSCB) (1)
